Organism: Desulfosarcina widdelii. Proteins placed by automatic annotation (unreviewed entries).

Sub-pathway: L-methionine from S-methyl-5-thio-alpha-D-ribose 1-phosphate
Step 1 of 6: S-methyl-5-thioribose-1-phosphate isomerase (EC 5.3.1.23). Genes: mtnA (DSCW_23870, A0A5K7Z2U6)
  5-(methylsulfanyl)-alpha-D-ribose 1-phosphate = 5-(methylsulfanyl)-D-ribulose 1-phosphate [RHEA:19989]

Not placed at a step:
Other members. Genes: pfs (DSCW_27950, A0A5K7Z329)

Pathway: L-methionine biosynthesis via salvage pathway (amino-acid biosynthesis) in Desulfosarcina widdelii.
